L-serine biosynthesis in Actinophytocola oryzae

Class: Amino-acid biosynthesis. Proteins placed by automatic annotation (unreviewed entries).

Sub-pathway: L-serine from 3-phospho-D-glycerate
Step 1 of 3: phosphoglycerate dehydrogenase (EC 1.1.1.95); 2-oxoglutarate reductase (EC 1.1.1.399). Genes: CLV71_12618 (A0A4R7US90)
  (2R)-3-phosphoglycerate + NAD(+) = 3-phosphooxypyruvate + NADH + H(+) [RHEA:12641]
  (R)-2-hydroxyglutarate + NAD(+) = 2-oxoglutarate + NADH + H(+) [RHEA:49612]
Step 2 of 3: phosphoserine transaminase (EC 2.6.1.52). Genes: serC (CLV71_119132, A0A4R7UZ45)
  O-phospho-L-serine + 2-oxoglutarate = 3-phosphooxypyruvate + L-glutamate [RHEA:14329]
  4-(phosphooxy)-L-threonine + 2-oxoglutarate = (R)-3-hydroxy-2-oxo-4-phosphooxybutanoate + L-glutamate [RHEA:16573]
Step 3 of 3: phosphoserine phosphatase (EC 3.1.3.3). Genes: CLV71_105377 (A0A4R7VS07)
  O-phospho-D-serine + H2O = D-serine + phosphate [RHEA:24873]
  O-phospho-L-serine + H2O = L-serine + phosphate [RHEA:21208]
